One subsystem of L1_c (haecon-GEM), a genome-scale metabolic model of Haemonchus contortus: 38 reactions and 22 genes.

- NADP+ + retinol => H+ + NADPH + retinal in the endoplasmic reticulum. retinol: NADP+ oxidoreductase (EC 1.1.1.300), encoded by V3C99_013773 or V3C99_013775 or V3C99_015840 or V3C99_016856.
- 13-cis-retinal <=> retinal in the endoplasmic reticulum. MAR06673, no gene assigned.
- H+ + NADPH + O2 + retinal => 4-OH-retinal + H2O + NADP+ in the endoplasmic reticulum. MAR06649 (EC 1.14.14.1), no gene assigned. reaction added by gap filling
- 9-cis-retinal + H+ + NADH <=> 9-cis-retinol + NAD+ in the cytosol. 9-cis-retinol:NAD+ oxidoreductase (EC 1.1.1.105), encoded by V3C99_004111 or V3C99_007878 or V3C99_015227 or V3C99_015840 or V3C99_016856.
- 9-cis-retinal + H2O + NAD+ <=> 9-cis-retinoate + 2 H+ + NADH in the endoplasmic reticulum. MAR06652 (EC 1.2.1.36), encoded by V3C99_013685 or V3C99_013686.
- 9-cis-retinoate <=> retinoate in the endoplasmic reticulum. MAR06660, no gene assigned.
- H+ + NADPH + O2 + retinoate => 18-hydroxy-all-trans-retinoate + H2O + NADP+ in the endoplasmic reticulum. MAR06658 (EC 1.14.14.1), encoded by V3C99_014759 or V3C99_014761 or V3C99_015041 or V3C99_015153.
- H+ + NADPH + O2 + retinoate => 4-hydroxy-all-trans-retinoate + H2O + NADP+ in the endoplasmic reticulum. MAR06701 (EC 1.14.-.-), no gene assigned. reaction added by gap filling
- 4-hydroxy-all-trans-retinoate + H+ + NADPH + O2 => 4-oxo-all-trans-retinoate + 2 H2O + NADP+ in the endoplasmic reticulum. MAR06703 (EC 1.14.-.-), no gene assigned. reaction added by gap filling
- 9-cis-retinoate + NADPH + O2 => 4-oxo-9-cis-retinoate + H+ + H2O + NADP+ in the endoplasmic reticulum. MAR06665 (EC 1.14.-.-), no gene assigned. reaction added by gap filling
- 4-oxo-9-cis-retinoate + UDP-glucuronate => 4-oxo-9-cis-retinoyl-beta-glucuronide + UDP in the endoplasmic reticulum. MAR06669 (EC 2.4.1.17), encoded by V3C99_007209 or V3C99_007211 or V3C99_007213 or V3C99_007214 or V3C99_007216 or V3C99_007540.
- H+ + NADPH + O2 + retinoate => 18-hydroxy-all-trans-retinoate + H2O + NADP+ in the cytosol. MAR06657 (EC 1.14.14.1), encoded by V3C99_014759 or V3C99_014761 or V3C99_015041 or V3C99_015153.
- A2PE-H2 + H2O <=> APE + H+ + retinal in the cytosol. MAR06691, no gene assigned.
- APE + H+ + H2O <=> PE-LD pool + retinal in the cytosol. MAR06690, no gene assigned.
- 2 H+ + NADPH + retinoate <=> H2O + NADP+ + retinal in the cytosol. MAR08698, no gene assigned.
- 9-cis-retinal <=> retinal in the cytosol. MAR08702, no gene assigned.
- retinal => 11-cis-retinal in the cytosol. all-trans-Retinal 11-cis-trans-isomerase, no gene assigned. reaction added by gap filling
- 11-cis-retinal + H+ + NADH <=> 11-cis-retinol + NAD+ in the cytosol. 11-cis-retinol:NAD+ oxidoreductase (EC 1.1.1.105), encoded by V3C99_004111 or V3C99_007878 or V3C99_015840 or V3C99_016856.
- 11-cis-retinal + H+ + NADPH <=> 11-cis-retinol + NADP+ in the cytosol. 11-cis-retinol: NADP+ oxidoreductase (EC 1.1.1.105), encoded by V3C99_004111 or V3C99_007878 or V3C99_015840 or V3C99_016856.
- 11-cis-retinol <=> retinol in the cytosol. all-trans-Retinol 11-cis-trans-isomerase, no gene assigned.
- NADPH + O2 + retinol => 4-oxoretinol + H+ + H2O + NADP+ in the cytosol. MAR06634 (EC 1.14.-.-), no gene assigned. reaction added by gap filling
- H+ + NADPH + O2 + retinol => 4-hydroxyvitamin A1 + H2O + NADP+ in the cytosol. MAR06641 (EC 1.14.-.-), no gene assigned. reaction added by gap filling
- H+ + NADPH + O2 + retinal => 4-OH-retinal + H2O + NADP+ in the cytosol. MAR06648 (EC 1.14.14.1), encoded by V3C99_012815 or V3C99_013232 or V3C99_013894 or V3C99_015041.
- A2PE-H2 + FAD <=> A2PE + FADH2 in the cytosol. MAR06692, no gene assigned.
- A2PE + H2O <=> H+ + N-retinylidene-N-retinylethanolamine + phosphatidate-LD-PE pool in the cytosol. MAR06693, no gene assigned.
- 13-cis-retinal + H2O + NADP+ <=> 13-cis-retinoate + 2 H+ + NADPH in the cytosol. MAR08699, no gene assigned.
- 13-cis-retinoate + H+ + NADPH + O2 => 5,8-epoxy-13-cis-retinoate + H2O + NADP+ in the cytosol. MAR06687 (EC 1.14.-.-), no gene assigned. reaction added by gap filling
- H+ + NADPH + O2 + retinol => 4-hydroxyvitamin A1 + H2O + NADP+ in the endoplasmic reticulum. MAR06642 (EC 1.14.-.-), no gene assigned. reaction added by gap filling
- 9-cis-retinal + H+ + NADPH + O2 => H2O + NADP+ + 4-OH-9-cis-retinal in the endoplasmic reticulum. MAR06654 (EC 1.14.14.1), no gene assigned. reaction added by gap filling
- H+ + NADPH + O2 + 4-OH-9-cis-retinal => 4-oxo-9-cis-retinal + 2 H2O + NADP+ in the endoplasmic reticulum. MAR06656 (EC 1.14.14.1), no gene assigned. reaction added by gap filling
- 4-OH-9-cis-retinal + H+ + NADPH + O2 => 4-oxo-9-cis-retinal + 2 H2O + NADP+ in the cytosol. MAR06655 (EC 1.14.14.1), no gene assigned. reaction added by gap filling
- 9-cis-retinoate + NADPH + O2 => 4-oxo-9-cis-retinoate + H+ + H2O + NADP+ in the cytosol. MAR06664 (EC 1.14.-.-), no gene assigned. reaction added by gap filling
- 4-oxo-9-cis-retinoate + UDP-glucuronate <=> 4-oxo-9-cis-retinoyl-beta-glucuronide + UDP in the cytosol. MAR06668 (EC 2.4.1.17), encoded by V3C99_007209 or V3C99_007211 or V3C99_007213 or V3C99_007214 or V3C99_007216 or V3C99_007540.
- 13-cis-retinal + H+ + NADPH + O2 => 4-OH-13-cis-retinal + H2O + NADP+ in the cytosol. MAR06677 (EC 1.14.-.-), no gene assigned. reaction added by gap filling
- 13-cis-retinal + H+ + NADPH + O2 => 4-OH-13-cis-retinal + H2O + NADP+ in the endoplasmic reticulum. MAR06678 (EC 1.14.-.-), no gene assigned. reaction added by gap filling
- 13-cis-retinoate + H+ + NADPH + O2 => 4-oxo-13-cis-retinoate + H2O + NADP+ in the endoplasmic reticulum. MAR06682 (EC 1.14.-.-), no gene assigned. reaction added by gap filling
- H+ + NADPH + O2 + retinoate => 4-hydroxy-all-trans-retinoate + H2O + NADP+ in the cytosol. MAR06700 (EC 1.14.-.-), no gene assigned. reaction added by gap filling
- 4-hydroxy-all-trans-retinoate + H+ + NADPH + O2 => 4-oxo-all-trans-retinoate + 2 H2O + NADP+ in the cytosol. MAR06702 (EC 1.14.-.-), no gene assigned. reaction added by gap filling

Genes: V3C99_013773, V3C99_013775, V3C99_015840, V3C99_016856, V3C99_004111, V3C99_007878, V3C99_015227, V3C99_013685, V3C99_013686, V3C99_014759, V3C99_014761, V3C99_015041, V3C99_015153, V3C99_007209, V3C99_007211, V3C99_007213, V3C99_007214, V3C99_007216, V3C99_007540, V3C99_012815, V3C99_013232, V3C99_013894

Subsystem: Retinol metabolism